Molybdopterin biosynthesis in Cellvibrio japonicus Ueda107

Class: Cofactor biosynthesis. Proteins placed by automatic annotation (unreviewed entries).

Member: molybdopterin synthase (EC 2.8.1.12). Genes: CJA_1493 (B3PDN3)
  2 [molybdopterin-synthase sulfur-carrier protein]-C-terminal-Gly-aminoethanethioate + cyclic pyranopterin phosphate + H2O = molybdopterin + 2 [molybdopterin-synthase sulfur-carrier protein]-C-terminal Gly-Gly + 2 H(+) [RHEA:26333]
Member: molybdopterin molybdotransferase (EC 2.10.1.1). Genes: CJA_0762 (B3PKA0)
  adenylyl-molybdopterin + molybdate = Mo-molybdopterin + AMP + H(+) [RHEA:35047]
Member: GTP 3',8-cyclase (EC 4.1.99.22). Genes: moaA (CJA_0321, B3PHC4)
  GTP + AH2 + S-adenosyl-L-methionine = (8S)-3',8-cyclo-7,8-dihydroguanosine 5'-triphosphate + 5'-deoxyadenosine + L-methionine + A + H(+) [RHEA:49576]
Other members. Genes: moaDE (CJA_1492, B3PDN2), moaB1 (CJA_0320, B3PHC3)
